Organism: Lotus japonicus
Source: PlantRegMap
Method: promoter scan with the factor's binding motif, no further support

Genes with the motif in their promoter (1488):
Lj1g3v2432900, Lj0g3v0234309, Lj4g3v2400810, Lj0g3v0067859, Lj0g3v0047999, Lj0g3v0228129, Lj2g3v1659390, Lj2g3v1648070, Lj4g3v1632020, Lj2g3v0063640, Lj2g3v1014230, Lj5g3v2287440, Lj0g3v0166649, Lj4g3v0484760, Lj1g3v1548800, Lj1g3v4226830, Lj1g3v1526050, Lj1g3v0084960, Lj2g3v3319300, Lj4g3v1273550, Lj1g3v0415410, Lj2g3v1659400, Lj1g3v3328810, Lj4g3v2717180, Lj0g3v0176529,
Lj6g3v2275110, Lj5g3v1605680, Lj0g3v0209769, Lj3g3v2623510, Lj0g3v0254869, Lj1g3v3370940, Lj0g3v0157649, Lj0g3v0046809, Lj5g3v0615160, Lj5g3v1949800, Lj5g3v1497870, Lj0g3v0265859, Lj0g3v0046729, Lj0g3v0162139, Lj3g3v0338990, Lj1g3v4803210, Lj0g3v0081769, Lj0g3v0135109, Lj0g3v0057709, Lj0g3v0237279, Lj5g3v0839870, Lj0g3v0016089, Lj3g3v0797550, Lj0g3v0239519, Lj2g3v1816230,
Lj1g3v4288990, Lj0g3v0132579, Lj0g3v0084419, Lj6g3v1078070, Lj0g3v0273439, Lj3g3v1541370, Lj0g3v0246579, Lj2g3v2878310, Lj4g3v0654150, Lj0g3v0152979, Lj0g3v0206399, Lj0g3v0037949, Lj0g3v0139359, Lj3g3v0290380, Lj1g3v2297570, Lj1g3v2432910, Lj2g3v1648060, Lj1g3v0984280, Lj0g3v0186079, Lj0g3v0227229, Lj3g3v2309700, Lj1g3v0416230, Lj1g3v0270430, Lj0g3v0229459, Lj5g3v0630310,
Lj0g3v0284359, Lj0g3v0184079, Lj5g3v2258360, Lj1g3v4156070, Lj4g3v0098330, Lj4g3v2023830, Lj1g3v0982010, Lj6g3v1201210, Lj4g3v0153840, Lj1g3v4554580, Lj1g3v1932780, Lj0g3v0215119, Lj0g3v0036249, Lj4g3v1273940, Lj2g3v1252720, Lj0g3v0196669, Lj1g3v4764270, Lj4g3v0758340, Lj5g3v2259640, Lj1g3v4069360, Lj1g3v0395840, Lj0g3v0125479, Lj0g3v0016309, Lj1g3v0268540, Lj3g3v1993740,
Lj0g3v0244959, Lj0g3v0056789, Lj0g3v0234179, Lj0g3v0239889, Lj5g3v0411350, Lj1g3v0264250, Lj1g3v4931680, Lj4g3v2020540, Lj5g3v0963180, Lj0g3v0185329, Lj6g3v0027700, Lj2g3v1197770, Lj0g3v0194739, Lj2g3v0636020, Lj3g3v2848760, Lj1g3v3040480, Lj6g3v1879850, Lj6g3v1491440, Lj0g3v0258559, Lj2g3v3224240, Lj1g3v2611420, Lj0g3v0089619, Lj1g3v0415530, Lj5g3v2027180, Lj6g3v0753200,
Lj5g3v0627070, Lj4g3v0340810, Lj5g3v2258420, Lj3g3v0966310, Lj3g3v1049020, Lj0g3v0247989, Lj5g3v0279120, Lj0g3v0189699, Lj5g3v1015320, Lj0g3v0198169, Lj0g3v0019949, Lj5g3v0876070, Lj0g3v0248289, Lj3g3v0965610, Lj0g3v0256799, Lj1g3v2581150, Lj1g3v4447020, Lj0g3v0261949, Lj0g3v0005799, Lj3g3v0139610, Lj3g3v3613660, Lj0g3v0092759, Lj0g3v0242139, Lj1g3v3381240, Lj3g3v2318130,
Lj2g3v2647230, Lj0g3v0093929, Lj4g3v0685290, Lj0g3v0252579, Lj2g3v0360220, Lj1g3v2512620, Lj1g3v3020960, Lj1g3v4716210, Lj1g3v0244500, Lj6g3v0647670, Lj5g3v2258390, Lj6g3v1093320, Lj0g3v0134479, Lj0g3v0109599, Lj1g3v1548710, Lj0g3v0161689, Lj0g3v0000239, Lj0g3v0221359, Lj1g3v0982020, Lj1g3v3768310, Lj4g3v0269750, Lj2g3v1215580, Lj0g3v0123339, Lj1g3v4317600, Lj5g3v1796880,
Lj3g3v3375760, Lj1g3v2023020, Lj6g3v0029960, Lj0g3v0193739, Lj1g3v4289000, Lj0g3v0045419, Lj4g3v0281140, Lj5g3v1669350, Lj5g3v0941890, Lj2g3v1984080, Lj1g3v4576290, Lj5g3v0404820, Lj4g3v0843090, Lj0g3v0083009, Lj1g3v0548010, Lj3g3v0755290, Lj3g3v2027080, Lj1g3v4765230, Lj5g3v0975830, Lj2g3v0146760, Lj3g3v1642280, Lj4g3v2263910, Lj0g3v0201929, Lj3g3v0428710, Lj1g3v0130080,
Lj3g3v0424160, Lj3g3v1760540, Lj0g3v0184539, Lj2g3v1195260, Lj0g3v0127479, Lj3g3v0718530, Lj0g3v0106719, Lj5g3v0746840, Lj0g3v0147489, Lj2g3v0727510, Lj0g3v0161909, Lj4g3v0484780, Lj0g3v0021549, Lj3g3v3033170, Lj6g3v0072110, Lj0g3v0265839, Lj1g3v4862850, Lj5g3v0265880, Lj0g3v0032599, Lj1g3v4865430, Lj2g3v2125870, Lj0g3v0245059, Lj4g3v2363090, Lj3g3v2809110, Lj0g3v0247929,
Lj0g3v0076179, Lj1g3v4996170, Lj0g3v0000049, Lj2g3v0777260, Lj3g3v1855790, Lj3g3v0937760, Lj4g3v1302690, Lj1g3v4863070, Lj4g3v2641060, Lj4g3v2389460, Lj2g3v3034210, Lj1g3v2313050, Lj0g3v0086199, Lj1g3v0873000, Lj3g3v0139620, Lj5g3v1500440, Lj0g3v0237289, Lj5g3v0526580, Lj0g3v0117449, Lj1g3v2626250, Lj5g3v0471390, Lj3g3v2575760, Lj1g3v3356580, Lj3g3v3154020, Lj1g3v4107100,
Lj4g3v2287060, Lj2g3v1069110, Lj2g3v0632660, Lj1g3v1786030, Lj4g3v2136030, Lj1g3v4226840, Lj3g3v0002070, Lj4g3v0338470, Lj6g3v2256790, Lj1g3v1731270, Lj4g3v1539310, Lj0g3v0225279, Lj3g3v0948920, Lj5g3v0473580, Lj0g3v0186669, Lj3g3v3188500, Lj5g3v0433500, Lj6g3v1065840, Lj1g3v1363400, Lj1g3v4047340, Lj6g3v2287360, Lj0g3v0127779, Lj2g3v0724280, Lj5g3v2166100, Lj0g3v0098359,
Lj3g3v3375900, Lj0g3v0087159, Lj2g3v1984610, Lj0g3v0109879, Lj5g3v0841320, Lj0g3v0256109, Lj0g3v0268449, Lj0g3v0145369, Lj0g3v0154249, Lj0g3v0133599, Lj2g3v0156970, Lj2g3v1192940, Lj0g3v0134489, Lj2g3v0934040, Lj1g3v0627680, Lj1g3v1091180, Lj2g3v3372970, Lj4g3v0450340, Lj0g3v0152309, Lj0g3v0249099, Lj4g3v0975430, Lj3g3v1652360, Lj2g3v0934030, Lj3g3v0821250, Lj5g3v2029690,
Lj2g3v1349260, Lj0g3v0078209, Lj0g3v0238319, Lj4g3v1154340, Lj1g3v2143360, Lj1g3v3268860, Lj0g3v0103379, Lj0g3v0256779, Lj0g3v0016099, Lj6g3v0437410, Lj3g3v2027130, Lj2g3v1378880, Lj0g3v0194809, Lj1g3v3328940, Lj0g3v0173079, Lj0g3v0036899, Lj0g3v0096389, Lj0g3v0023159, Lj1g3v3846950, Lj3g3v3086160, Lj4g3v2641050, Lj1g3v3329860, Lj0g3v0151839, Lj0g3v0180929, Lj0g3v0174199,
Lj0g3v0042039, Lj2g3v1437350, Lj4g3v3127450, Lj0g3v0018349, Lj0g3v0283879, Lj1g3v2050890, Lj1g3v0984110, Lj3g3v0488430, Lj0g3v0137329, Lj5g3v0391520, Lj1g3v0052570, Lj5g3v1794700, Lj2g3v1195270, Lj0g3v0283919, Lj5g3v0844480, Lj6g3v2105740, Lj6g3v2275010, Lj2g3v0621340, Lj3g3v0565020, Lj0g3v0248559, Lj0g3v0216339, Lj1g3v0638710, Lj1g3v2838150, Lj0g3v0016009, Lj1g3v4289010,
Lj3g3v3513520, Lj4g3v0451110, Lj1g3v2038790, Lj0g3v0169289, Lj1g3v3642090, Lj0g3v0186899, Lj0g3v0122199, Lj2g3v1549720, Lj2g3v1904440, Lj6g3v1693510, Lj1g3v3328970, Lj1g3v1767760, Lj0g3v0186909, Lj1g3v2883830, Lj0g3v0067199, Lj2g3v1414980, Lj5g3v0614630, Lj3g3v2315520, Lj5g3v1003290, Lj3g3v0765910, Lj0g3v0157039, Lj4g3v0484810, Lj0g3v0080489, Lj4g3v1212340, Lj3g3v1296980,
Lj2g3v1105090, Lj4g3v1748290, Lj0g3v0107549, Lj0g3v0283279, Lj0g3v0213609, Lj0g3v0151389, Lj2g3v2902430, Lj3g3v1086220, Lj3g3v0948930, Lj1g3v4069350, Lj0g3v0004469, Lj1g3v4730400, Lj1g3v5020780, Lj0g3v0081159, Lj1g3v4154900, Lj2g3v0754310, Lj3g3v3513470, Lj1g3v3608380, Lj0g3v0099329, Lj0g3v0218739, Lj1g3v2581170, Lj5g3v0975860, Lj5g3v0308880, Lj1g3v2315270, Lj0g3v0104519,
Lj0g3v0021809, Lj0g3v0251909, Lj0g3v0037999, Lj1g3v2295240, Lj0g3v0150299, Lj0g3v0002819, Lj5g3v2302870, Lj6g3v1752900, Lj0g3v0113329, Lj0g3v0157029, Lj4g3v2604010, Lj5g3v2045030, Lj0g3v0009579, Lj1g3v1222560, Lj0g3v0008959, Lj0g3v0034719, Lj2g3v3413380, Lj1g3v4081920, Lj0g3v0277189, Lj0g3v0191639, Lj1g3v4669300, Lj5g3v0508070, Lj0g3v0268789, Lj3g3v1770600, Lj0g3v0164289,
Lj4g3v2731630, Lj2g3v1378890, Lj1g3v0385410, Lj0g3v0177659, Lj0g3v0194039, Lj0g3v0195599, Lj6g3v1691200, Lj1g3v1289220, Lj1g3v3330620, Lj4g3v3116270, Lj0g3v0103399, Lj5g3v1533550, Lj4g3v0880280, Lj5g3v2099580, Lj0g3v0187409, Lj4g3v0336220, Lj5g3v0962230, Lj3g3v0938050, Lj0g3v0078509, Lj1g3v4575230, Lj0g3v0113409, Lj5g3v1666260, Lj0g3v0252259, Lj4g3v0153790, Lj1g3v4921060.3,
Lj3g3v2027090, Lj4g3v1327580, Lj0g3v0230509, Lj2g3v0360210, Lj0g3v0036119, Lj0g3v0286069, Lj4g3v1213500, Lj4g3v1314880, Lj0g3v0147989, Lj3g3v1339010, Lj1g3v2535020, Lj5g3v0279070, Lj5g3v0615450, Lj4g3v1316230, Lj2g3v3106140, Lj3g3v3053350, Lj5g3v1749360, Lj0g3v0269689, Lj3g3v2316720, Lj1g3v4538800, Lj0g3v0190929, Lj0g3v0166979, Lj5g3v0615460, Lj0g3v0234319, Lj5g3v2045700,
Lj0g3v0278009, Lj0g3v0150309, Lj4g3v1037700, Lj3g3v3006460, Lj1g3v1664460, Lj6g3v1259700, Lj3g3v3376290, Lj4g3v2603810, Lj2g3v0744280, Lj1g3v2809440, Lj0g3v0228449, Lj2g3v2171710, Lj0g3v0092239, Lj2g3v1649160, Lj4g3v2376220, Lj1g3v0415350, Lj6g3v0773860, Lj1g3v1362100, Lj3g3v3613650, Lj6g3v0227570, Lj1g3v1788010, Lj0g3v0009239, Lj4g3v0573960, Lj0g3v0134939, Lj0g3v0049399,
Lj0g3v0145539, Lj0g3v0169889, Lj0g3v0252749, Lj6g3v0437170, Lj4g3v0450800, Lj0g3v0189749, Lj2g3v0813200, Lj1g3v4714110, Lj0g3v0178889, Lj4g3v0496500, Lj0g3v0097709, Lj3g3v0428850, Lj0g3v0277589, Lj5g3v0308900, Lj0g3v0231909, Lj1g3v4202360, Lj0g3v0099429, Lj4g3v0424260, Lj0g3v0056839, Lj0g3v0199289, Lj1g3v0604770, Lj0g3v0037509, Lj4g3v1107590, Lj1g3v4696550, Lj2g3v1105240,
Lj1g3v2626060, Lj3g3v0681730, Lj0g3v0073669, Lj0g3v0198179, Lj0g3v0171049, Lj0g3v0127769, Lj0g3v0264819, Lj3g3v1132350, Lj6g3v1643270, Lj1g3v4752940, Lj2g3v1436970, Lj1g3v4449200, Lj1g3v3040490, Lj1g3v4955220, Lj5g3v1176780, Lj0g3v0073409, Lj5g3v2277390, Lj0g3v0049609, Lj4g3v0999000, Lj0g3v0230999, Lj0g3v0023169, Lj1g3v4419910, Lj5g3v1548880, Lj0g3v0193579, Lj0g3v0186919,
Lj3g3v2316760, Lj4g3v0073480, Lj2g3v0777330, Lj1g3v3477160, Lj4g3v2265220, Lj1g3v1501540, Lj1g3v0118820, Lj4g3v3002410, Lj1g3v2253650, Lj1g3v4958860, Lj4g3v3002760, Lj0g3v0275009, Lj5g3v0931420, Lj0g3v0002019, Lj6g3v1177220, Lj1g3v4059190, Lj5g3v1341920, Lj6g3v2287350, Lj4g3v2265230, Lj0g3v0086159, Lj2g3v0636330, Lj0g3v0035679, Lj4g3v0412700, Lj0g3v0107749, Lj5g3v2046070,
Lj0g3v0069739, Lj4g3v1479290, Lj0g3v0035239, Lj2g3v0878960, Lj4g3v0523510, Lj2g3v2089510, Lj0g3v0125489, Lj5g3v0963200, Lj1g3v4955370, Lj2g3v0714990, Lj3g3v3752230, Lj0g3v0258019, Lj0g3v0202279, Lj0g3v0199459, Lj1g3v2297580, Lj0g3v0043689, Lj2g3v0934130, Lj1g3v0268590, Lj5g3v0942000, Lj0g3v0017889, Lj0g3v0069729, Lj6g3v1915820, Lj5g3v0540000, Lj0g3v0279599, Lj0g3v0159679,
Lj3g3v2576000, Lj1g3v3466000, Lj5g3v0473570, Lj0g3v0037029, Lj2g3v1984600, Lj6g3v0390140, Lj0g3v0148689, Lj0g3v0194909, Lj5g3v2298240, Lj4g3v1720900, Lj4g3v0877580, Lj5g3v1014760, Lj3g3v3085600, Lj0g3v0198569, Lj0g3v0192559, Lj0g3v0185919, Lj0g3v0073739, Lj1g3v4864240, Lj0g3v0120709, Lj4g3v0451210, Lj3g3v0824900, Lj2g3v1988650, Lj4g3v0745900, Lj4g3v2917540, Lj0g3v0023899,
Lj0g3v0238339, Lj4g3v1833570, Lj4g3v0445550, Lj0g3v0225099, Lj0g3v0150579, Lj0g3v0152339, Lj4g3v0962290, Lj0g3v0192429, Lj3g3v0935540, Lj1g3v2808060, Lj4g3v1388880, Lj0g3v0163369, Lj5g3v1015760, Lj0g3v0214889, Lj4g3v1881340, Lj0g3v0100759, Lj0g3v0274969, Lj1g3v4226640, Lj3g3v2848750, Lj3g3v0423970, Lj6g3v0936930, Lj4g3v2604370, Lj6g3v0727860, Lj0g3v0033089, Lj0g3v0073499,
Lj4g3v1389460, Lj0g3v0110619, Lj1g3v2807940, Lj1g3v3975940, Lj0g3v0020899, Lj0g3v0237249, Lj0g3v0039779, Lj1g3v2140850, Lj0g3v0121779, Lj4g3v0153830, Lj2g3v2002690, Lj1g3v4703010, Lj0g3v0013299, Lj4g3v0506900, Lj1g3v4047170, Lj4g3v0210350, Lj0g3v0227049, Lj0g3v0183879, Lj2g3v0226940, Lj4g3v0451160, Lj0g3v0095569, Lj0g3v0094909, Lj4g3v0473560, Lj0g3v0259739, Lj2g3v2900130,
Lj4g3v3093970, Lj1g3v2065420, Lj0g3v0173899, Lj6g3v0936940, Lj3g3v1663480, Lj2g3v1415020, Lj2g3v2001480, Lj2g3v2925150, Lj5g3v1723860, Lj6g3v2218160, Lj0g3v0240569, Lj0g3v0173959, Lj1g3v1954030, Lj0g3v0275349, Lj3g3v1993730, Lj1g3v1300570, Lj0g3v0193569, Lj0g3v0083369, Lj6g3v1065670, Lj2g3v2415010, Lj0g3v0179799, Lj1g3v3556870, Lj0g3v0079109, Lj2g3v3340810, Lj0g3v0039939,
Lj6g3v0519470, Lj5g3v2027100, Lj1g3v4047180, Lj0g3v0075629, Lj1g3v3404310, Lj4g3v0450460, Lj0g3v0147709, Lj6g3v1314080, Lj4g3v2785830, Lj0g3v0143729, Lj0g3v0272779, Lj3g3v0951050, Lj0g3v0224719, Lj4g3v1334820, Lj3g3v3701240, Lj5g3v1262950, Lj2g3v0581810, Lj5g3v0196860, Lj4g3v3099250, Lj0g3v0276489, Lj0g3v0071479, Lj0g3v0079219, Lj4g3v1769440, Lj0g3v0232509, Lj5g3v1003360,
Lj3g3v0613700, Lj2g3v1574130, Lj4g3v2225710, Lj6g3v0575010, Lj0g3v0288119, Lj5g3v1498100, Lj1g3v4806320, Lj0g3v0070879, Lj6g3v0857940, Lj0g3v0202809, Lj2g3v2001870, Lj2g3v0435510, Lj5g3v1913760, Lj5g3v2045230, Lj1g3v2110470, Lj0g3v0041619, Lj2g3v0766460, Lj2g3v0039320, Lj6g3v0927100, Lj4g3v0680900, Lj4g3v2363100, Lj0g3v0152859, Lj3g3v1101590, Lj1g3v3405570, Lj4g3v1896060,
Lj3g3v2769410, Lj1g3v3102640, Lj4g3v0496760, Lj4g3v1140630, Lj5g3v0900850, Lj2g3v0855310, Lj0g3v0159279, Lj0g3v0119809, Lj5g3v2297810, Lj6g3v0647640, Lj5g3v0067720, Lj2g3v1438490, Lj1g3v0749140, Lj3g3v3639090, Lj3g3v0807660, Lj0g3v0066379, Lj0g3v0104359, Lj3g3v0419520, Lj1g3v3116570, Lj2g3v2469440, Lj5g3v1998980, Lj3g3v2886980, Lj0g3v0085079, Lj0g3v0191649, Lj1g3v1078890,
Lj1g3v2996640, Lj0g3v0039989, Lj6g3v1753280, Lj6g3v1028680, Lj5g3v0085090, Lj1g3v2580820, Lj3g3v1411760, Lj0g3v0122949, Lj3g3v0339040, Lj0g3v0202879, Lj0g3v0036359, Lj0g3v0089099, Lj0g3v0130989, Lj0g3v0273129, Lj6g3v0635310, Lj0g3v0235079, Lj4g3v1334730, Lj0g3v0136359, Lj0g3v0080339, Lj1g3v2315260, Lj3g3v0488440, Lj1g3v3329540, Lj2g3v0632270, Lj0g3v0228509, Lj6g3v0521740,
Lj5g3v0035310, Lj1g3v2581090, Lj0g3v0253779, Lj5g3v2027210, Lj2g3v3188400, Lj1g3v1756730, Lj6g3v1946380, Lj5g3v1664170, Lj4g3v0120400, Lj0g3v0272629, Lj6g3v1752980, Lj6g3v1707180, Lj0g3v0184709, Lj1g3v4790800, Lj1g3v4058580, Lj1g3v4885920, Lj0g3v0257049, Lj0g3v0161449, Lj2g3v1574160, Lj2g3v1058180, Lj4g3v3060300, Lj2g3v1647760, Lj0g3v0198619, Lj3g3v1739260, Lj6g3v1078260,
Lj1g3v4955240, Lj5g3v0526380, Lj1g3v4916380, Lj5g3v0841370, Lj4g3v2704750, Lj1g3v0672370, Lj1g3v4931500, Lj6g3v1984450, Lj0g3v0280289, Lj1g3v2580800, Lj1g3v4669290, Lj1g3v0426640, Lj5g3v0769390, Lj4g3v0975500, Lj0g3v0283489, Lj5g3v2217220, Lj0g3v0031179, Lj1g3v5021070, Lj4g3v1034370, Lj3g3v2908630, Lj1g3v1388170, Lj6g3v2218500, Lj0g3v0187149, Lj0g3v0112409, Lj4g3v0768700,
Lj0g3v0280719, Lj0g3v0168999, Lj4g3v0683990, Lj6g3v0028770, Lj4g3v1083920, Lj1g3v2596950, Lj1g3v3182470, Lj1g3v1932600, Lj2g3v1828820, Lj5g3v0626870, Lj2g3v1979700, Lj5g3v0296250, Lj0g3v0148329, Lj2g3v0632670, Lj2g3v3007580, Lj0g3v0151579, Lj4g3v2730310, Lj1g3v3964710, Lj3g3v0613710, Lj1g3v4579420, Lj1g3v1787620, Lj2g3v2843740, Lj0g3v0104589, Lj4g3v2827910, Lj6g3v2206920,
Lj1g3v2313040, Lj0g3v0114289, Lj5g3v2112240, Lj0g3v0213409, Lj3g3v2809100, Lj3g3v0115900, Lj0g3v0259059, Lj0g3v0041219, Lj4g3v0483900, Lj6g3v0927320, Lj0g3v0102069, Lj0g3v0000059, Lj0g3v0225119, Lj0g3v0020239, Lj3g3v1013210, Lj1g3v4730350, Lj0g3v0090019, Lj0g3v0216349, Lj3g3v1821840, Lj6g3v1918180, Lj5g3v1774570, Lj3g3v0966540, Lj3g3v0718350, Lj0g3v0144059, Lj1g3v0786100,
Lj0g3v0045589, Lj2g3v0777190, Lj0g3v0199229, Lj0g3v0049229, Lj1g3v0765590, Lj0g3v0284329, Lj1g3v3354480, Lj0g3v0109609, Lj0g3v0267059, Lj5g3v1145140, Lj4g3v3002420, Lj0g3v0247279, Lj0g3v0272039, Lj2g3v1659650, Lj3g3v3312880, Lj5g3v1341940, Lj0g3v0174819, Lj3g3v0548530, Lj5g3v2302880, Lj2g3v0694720, Lj2g3v1080700, Lj2g3v0582820, Lj1g3v0131210, Lj6g3v0000030, Lj1g3v1147610,
Lj4g3v0912450, Lj3g3v0730150, Lj3g3v0754850, Lj1g3v3443750, Lj2g3v0777240, Lj3g3v0548490, Lj4g3v2151430, Lj5g3v0670280, Lj2g3v1069090, Lj4g3v0685420, Lj2g3v1536200, Lj5g3v0614450, Lj0g3v0096529, Lj0g3v0023139, Lj0g3v0121769, Lj3g3v3188370, Lj1g3v4554730, Lj2g3v0091210, Lj1g3v3704960, Lj6g3v0773850, Lj1g3v0984240, Lj4g3v1327650, Lj4g3v1333240, Lj3g3v0563890, Lj4g3v1329420,
Lj4g3v0450120, Lj1g3v2611560, Lj6g3v0647650, Lj0g3v0189719, Lj5g3v2166120, Lj1g3v3328890, Lj0g3v0076389, Lj4g3v0679860, Lj6g3v0521750, Lj0g3v0102279, Lj0g3v0255449, Lj4g3v0843100, Lj1g3v4765140, Lj0g3v0231609, Lj4g3v2826850, Lj2g3v1903290, Lj0g3v0082239, Lj3g3v1833060, Lj5g3v2045080, Lj0g3v0017449, Lj2g3v2532260, Lj0g3v0112369, Lj0g3v0174809, Lj5g3v1774990, Lj2g3v3106090,
Lj6g3v1752920, Lj0g3v0167759, Lj4g3v1399890, Lj0g3v0046799, Lj0g3v0076259, Lj2g3v1757170, Lj5g3v0510750, Lj0g3v0130429, Lj0g3v0015969, Lj1g3v4696540, Lj0g3v0249329, Lj0g3v0047379, Lj0g3v0185879, Lj3g3v1049030, Lj3g3v1149130, Lj3g3v3689940, Lj0g3v0003489, Lj1g3v1148630, Lj2g3v0146540, Lj4g3v0472940, Lj1g3v2580810, Lj1g3v4955520, Lj0g3v0058949, Lj0g3v0285429, Lj0g3v0140979,
Lj1g3v3964720, Lj5g3v2063150, Lj2g3v2002360, Lj0g3v0032329, Lj2g3v3058550, Lj2g3v0620880, Lj1g3v0627540, Lj0g3v0187649, Lj0g3v0231419, Lj1g3v0604930, Lj6g3v0857930, Lj3g3v2720280, Lj0g3v0141219, Lj4g3v0654130, Lj0g3v0192839, Lj4g3v0484870, Lj0g3v0241139, Lj2g3v1034490, Lj0g3v0103229, Lj6g3v1589760, Lj0g3v0062679, Lj2g3v0812020, Lj0g3v0032719, Lj1g3v3557070, Lj6g3v0433930,
Lj1g3v4139560, Lj0g3v0006749, Lj4g3v0620770, Lj0g3v0072169, Lj6g3v0927460, Lj0g3v0023119, Lj6g3v0056700, Lj1g3v0264240, Lj0g3v0270059, Lj1g3v0489020, Lj1g3v4528360, Lj0g3v0250649, Lj1g3v0052650, Lj1g3v3704980, Lj0g3v0135159, Lj2g3v1659470, Lj0g3v0090349, Lj6g3v1995870, Lj0g3v0072559, Lj3g3v2989270, Lj4g3v2731600, Lj0g3v0158809, Lj1g3v3368880, Lj2g3v1827280, Lj4g3v1202130,
Lj5g3v2297940, Lj5g3v0769370, Lj0g3v0071819, Lj5g3v0471380, Lj1g3v3870650, Lj6g3v0933450, Lj5g3v2234520, Lj4g3v0338410, Lj1g3v4717300, Lj0g3v0225089, Lj0g3v0177809, Lj1g3v1788020, Lj1g3v4317620, Lj4g3v0485660, Lj0g3v0186369, Lj3g3v1193470, Lj6g3v0434000, Lj4g3v0484840, Lj1g3v0268550, Lj1g3v0268890, Lj5g3v1174470, Lj6g3v1776670, Lj2g3v1647790, Lj4g3v2192550, Lj0g3v0111229,
Lj0g3v0153279, Lj4g3v1334710, Lj0g3v0004429, Lj0g3v0113419, Lj0g3v0225079, Lj0g3v0038859, Lj5g3v1533310, Lj0g3v0288489, Lj2g3v1415260, Lj0g3v0097699, Lj4g3v3061530, Lj0g3v0140339, Lj2g3v1436940, Lj2g3v2971710, Lj4g3v2765510, Lj3g3v2809330, Lj5g3v0659470, Lj3g3v0755280, Lj1g3v0114200, Lj0g3v0124199, Lj5g3v0586610, Lj1g3v4695460, Lj2g3v2904840, Lj0g3v0167099, Lj2g3v0914360,
Lj1g3v0112960, Lj5g3v1949730, Lj4g3v2604030, Lj1g3v4080580, Lj1g3v0414780, Lj6g3v1918190, Lj2g3v1195300, Lj2g3v1338960, Lj1g3v1733490, Lj0g3v0113509, Lj5g3v1535570, Lj0g3v0148169, Lj2g3v1438500, Lj2g3v0621230, Lj6g3v2206900, Lj3g3v3751940, Lj2g3v2002640, Lj0g3v0023509, Lj0g3v0040689, Ljmitog3v0000840, Lj0g3v0194429, Lj4g3v1217170, Lj0g3v0140419, Lj4g3v0770910, Lj5g3v0839860,
Lj2g3v1349410, Lj1g3v4931780, Lj1g3v0841280, Lj1g3v0547900, Lj2g3v1670880, Lj0g3v0105159, Lj3g3v2693440, Lj5g3v0614790, Lj5g3v0931500, Lj1g3v3041520, Lj0g3v0105149, Lj6g3v1693880, Lj5g3v0900670, Lj1g3v2938430, Lj4g3v2367350, Lj0g3v0104399, Lj6g3v0777420, Lj5g3v0616270, Lj1g3v4957720, Lj0g3v0087379, Lj0g3v0015129, Lj0g3v0004699, Lj0g3v0158369, Lj1g3v1786020, Lj1g3v1786180,
Lj0g3v0044089, Lj0g3v0184549, Lj0g3v0070729, Lj4g3v1881800, Lj4g3v1273560, Lj0g3v0119259, Lj0g3v0124809, Lj4g3v0484340, Lj0g3v0170059, Lj3g3v2385400, Lj0g3v0177769, Lj0g3v0271379, Lj3g3v0965850, Lj1g3v4578970, Lj2g3v1415250, Lj0g3v0249629, Lj0g3v0177839, Lj2g3v2003090, Lj0g3v0156019, Lj0g3v0018359, Lj0g3v0131799, Lj4g3v2093810, Lj1g3v1357940, Lj0g3v0003939, Lj4g3v2000910,
Lj5g3v0868350, Lj0g3v0202979, Lj6g3v0469650, Lj6g3v1450720, Lj0g3v0282479, Lj0g3v0269329, Lj2g3v2866110, Lj6g3v1216250, Lj1g3v3704970, Lj1g3v1810060, Lj6g3v0778650, Lj6g3v1370730, Lj0g3v0095479, Lj0g3v0257999, Lj0g3v0130659, Lj4g3v3113220, Lj0g3v0200419, Lj0g3v0083939, Lj0g3v0172569, Lj4g3v2845120, Lj1g3v0411260, Lj2g3v3133700, Lj2g3v0146570, Lj0g3v0173749, Lj0g3v0078519,
Lj3g3v2888610, Lj5g3v0614440, Lj5g3v0466030, Lj2g3v3007440, Lj0g3v0021719, Lj3g3v2807950, Lj0g3v0268439, Lj3g3v1340420, Lj2g3v1277680, Lj0g3v0258829, Lj4g3v0668280, Lj6g3v1589750, Lj2g3v1437360, Lj1g3v1183590, Lj1g3v1387030, Lj0g3v0023399, Lj0g3v0231889, Lj0g3v0210939, Lj4g3v0770900, Lj0g3v0126199, Lj3g3v1631790, Lj3g3v1010910, Lj0g3v0144959, Lj1g3v1063590, Lj6g3v1691320,
Lj3g3v0827210, Lj2g3v0907510, Lj0g3v0119679, Lj5g3v1003620, Lj0g3v0219469, Lj5g3v0404870, Lj0g3v0231599, Lj1g3v3870660, Lj0g3v0013539, Lj2g3v2902450, Lj1g3v1049420, Lj2g3v1068540, Lj0g3v0009779, Lj0g3v0174599, Lj6g3v2275020, Lj0g3v0253019, Lj0g3v0236149, Lj1g3v0489000, Lj1g3v4434220, Lj0g3v0073459, Lj2g3v1649210, Lj2g3v2878400, Lj0g3v0046959, Lj4g3v0679870, Lj0g3v0166039,
Lj0g3v0187639, Lj0g3v0214099, Lj5g3v1530070, Lj5g3v0433740, Lj0g3v0140979.5, Lj0g3v0103509, Lj0g3v0131029, Lj3g3v2576540, Lj0g3v0140019, Lj4g3v1389020, Lj0g3v0203369, Lj3g3v0828280, Lj0g3v0200959, Lj5g3v0104700, Lj2g3v0343960, Lj2g3v1106450, Lj1g3v2296430, Lj0g3v0207969, Lj0g3v0123389, Lj5g3v0626900, Lj4g3v0805600, Lj1g3v1598120, Lj0g3v0079099, Lj0g3v0116779, Lj3g3v1770610,
Lj6g3v0753250, Lj1g3v3404520, Lj4g3v1896180, Lj0g3v0034079, Lj0g3v0283289, Lj4g3v1202260, Lj4g3v1632030, Lj3g3v0821330, Lj1g3v4565020, Lj0g3v0148589, Lj0g3v0015729, Lj4g3v2172550, Lj0g3v0262059, Lj0g3v0249119, Lj0g3v0129439, Lj4g3v0423200, Lj6g3v0777540, Lj0g3v0235049, Lj5g3v0627050, Lj5g3v0310140, Lj5g3v0921140, Lj0g3v0096329, Lj1g3v1222470, Lj4g3v0486320, Lj0g3v0118699,
Lj1g3v3254660, Lj3g3v2236830, Lj0g3v0011589, Lj4g3v0507990, Lj3g3v0966510, Lj0g3v0080499, Lj1g3v1020030, Lj1g3v1182050, Lj0g3v0236199, Lj2g3v1659660, Lj0g3v0123349, Lj1g3v1686680, Lj4g3v1083880, Lj1g3v2808050, Lj0g3v0229449, Lj3g3v2316710, Lj0g3v0273939, Lj6g3v2287370, Lj1g3v2582190, Lj0g3v0046819, Lj5g3v0845660, Lj6g3v1984470, Lj1g3v3767240, Lj0g3v0042309, Lj2g3v0663770,
Lj1g3v1787670, Lj6g3v0291970, Lj3g3v3086150, Lj2g3v2001880, Lj4g3v2580390, Lj3g3v3476790, Lj4g3v1037500, Lj1g3v2513730, Lj5g3v0641520, Lj5g3v2182270, Lj3g3v1855600, Lj1g3v2036330, Lj3g3v2887180, Lj3g3v0461210, Lj0g3v0119649, Lj1g3v2897310, Lj5g3v2237550, Lj2g3v0276760, Lj4g3v1223670, Lj3g3v0461090, Lj0g3v0213249, Lj6g3v1211760, Lj3g3v1642270, Lj4g3v1223690, Lj3g3v0429330,
Lj2g3v0932670, Lj3g3v2027460, Lj1g3v0984470, Lj4g3v1202070, Lj0g3v0195459, Lj1g3v4916370, Lj2g3v2414790, Lj4g3v0109470, Lj0g3v0035229, Lj0g3v0287809, Lj6g3v1984460, Lj0g3v0120669, Lj3g3v2315510, Lj0g3v0151399, Lj4g3v3002770, Lj0g3v0096849, Lj0g3v0023549, Lj4g3v0633460, Lj5g3v0876160, Lj5g3v1529840, Lj0g3v0009249, Lj3g3v1953420, Lj2g3v2659340, Lj5g3v0510940, Lj4g3v1021110,
Lj2g3v2365750, Lj0g3v0189739, Lj3g3v1933100, Lj6g3v1088870, Lj0g3v0148509, Lj0g3v0095469, Lj6g3v2017490, Lj0g3v0195119, Lj0g3v0248479, Lj5g3v1605670, Lj0g3v0035669, Lj0g3v0021379, Lj0g3v0172579, Lj0g3v0248569, Lj1g3v4551330, Lj2g3v1549710, Lj0g3v0121789, Lj4g3v0120310, Lj6g3v0933460, Lj3g3v0966160, Lj2g3v2659330, Lj2g3v3224130, Lj1g3v4238000, Lj4g3v2881950, Lj0g3v0109689,
Lj1g3v1222550, Lj1g3v3020950, Lj0g3v0140349, Lj6g3v0920400, Lj1g3v1207820, Lj0g3v0284569, Lj1g3v4695510, Lj5g3v1875240, Lj0g3v0218849, Lj5g3v2237560, Lj5g3v2166110, Lj4g3v1787040, Lj0g3v0206379, Lj3g3v2315270, Lj0g3v0056169, Lj0g3v0237399, Lj2g3v0914340, Lj0g3v0188499, Lj0g3v0222539, Lj0g3v0158819, Lj5g3v0510760, Lj4g3v1333370, Lj3g3v1507330, Lj5g3v1533320, Lj4g3v0473390,
Lj4g3v1771590, Lj5g3v0845600, Lj0g3v0165079, Lj1g3v2095720, Lj0g3v0226249, Lj0g3v0088489, Lj5g3v0105860, Lj0g3v0135389, Lj2g3v1337480, Lj0g3v0239389, Lj2g3v0636770, Lj0g3v0210339, Lj2g3v0934080, Lj1g3v4565040, Lj5g3v1207900, Lj0g3v0227039, Lj0g3v0126189, Lj0g3v0264459, Lj3g3v1953520, Lj4g3v0805580, Lj5g3v1602260, Lj1g3v4790820, Lj0g3v0175129, Lj4g3v1561590, Lj6g3v1078230,
Lj2g3v3337810, Lj4g3v2704630, Lj2g3v1734650, Lj0g3v0143399, Lj1g3v1525980, Lj1g3v2327890, Lj0g3v0286539, Lj4g3v2800570, Lj2g3v2661610, Lj2g3v0000320, Lj1g3v4565030, Lj2g3v2002380, Lj2g3v0632080, Lj1g3v2580630, Lj0g3v0062589, Lj0g3v0003099, Lj4g3v0484860, Lj5g3v2147200, Lj4g3v2834070, Lj2g3v0855300, Lj1g3v2140860, Lj6g3v0280840, Lj2g3v1019930, Lj5g3v0868430, Lj0g3v0129469,
Lj0g3v0024079, Lj1g3v0415630, Lj4g3v2366230, Lj1g3v4578980, Lj3g3v0807700, Lj2g3v1349290, Lj0g3v0204429, Lj5g3v0508090, Lj1g3v3182440, Lj5g3v0876080, Lj0g3v0212359, Lj3g3v2888560, Lj0g3v0177649

Regulon: Lj2g3v1351570 targets
